Methylglyoxal Metabolism in Acidocella aminolytica 101 DSM 11237
Subsystem of EMBL GEMs Acidocella aminolytica 101 DSM 11237, a genome-scale metabolic model of Acidocella aminolytica 101 DSM 11237. It holds 5 reactions and 7 genes.
The model file names no subsystems; reactions are grouped by the subsystem or pathway that their identifiers have in BiGG, VMH, KEGG or MetaCyc, so a group may be only a fragment of its pathway.

- H+ + D-Lactaldehyde + Nicotinamide adenine dinucleotide - reduced ⇌ (R)-Propane-1,2-diol + Nicotinamide adenine dinucleotide in the cytosol. Lacaldehyde reductase (R-propane-1,2-diol forming) (EC 1.1.1.77), encoded by WP_048879252.1.
- Dihydroxyacetone phosphate → Methylglyoxal + Phosphate in the cytosol. Methylglyoxal synthase (EC 4.2.3.3), spontaneous (no gene).
- H+ + Methylglyoxal + Nicotinamide adenine dinucleotide phosphate - reduced → Acetol + Nicotinamide adenine dinucleotide phosphate in the cytosol. Aldose reductase (methylglyoxal) (EC 1.1.1.-), encoded by WP_048878025.1 or WP_048878338.1 or WP_048878774.1 or WP_048880404.1.
- Reduced glutathione + Methylglyoxal → (R)-S-Lactoylglutathione in the cytosol. Lactoylglutathione lyase (EC 4.4.1.5), encoded by WP_048877419.1.
- H2O + (R)-S-Lactoylglutathione → Reduced glutathione + H+ + D-Lactate in the cytosol. Hydroxyacylglutathione hydrolase (EC 3.1.2.6), encoded by WP_048879729.1.

Genes: WP_048878025.1, WP_048878338.1, WP_048878774.1, WP_048880404.1, WP_048879729.1, WP_048879252.1, WP_048877419.1